Tricarboxylic acid cycle in Latimeria chalumnae

Class: Carbohydrate metabolism. Proteins placed by automatic annotation (unreviewed entries).

Sub-pathway: isocitrate from oxaloacetate
Step 1 of 2: citrate synthase (unknown stereospecificity) (EC 2.3.3.16); citrate (Si)-synthase (EC 2.3.3.1). Genes: CS (H3BI66)
  oxaloacetate + acetyl-CoA + H2O = citrate + CoA + H(+) [RHEA:16845]
Step 2 of 2: aconitate hydratase (EC 4.2.1.3). Genes: ACO2 (H3AUZ5)
  citrate = D-threo-isocitrate [RHEA:10336]

Sub-pathway: succinate from succinyl-CoA (ligase route)
Step 1 of 1: succinate--CoA ligase (ADP-forming) (EC 6.2.1.5); succinate--CoA ligase (GDP-forming) (EC 6.2.1.4). Genes: SUCLG1 (H3A2G2)
  succinate + ATP + CoA = succinyl-CoA + ADP + phosphate [RHEA:17661]
  GTP + succinate + CoA = succinyl-CoA + GDP + phosphate [RHEA:22120]
Step 1 of 1: succinate--CoA ligase (GDP-forming) (EC 6.2.1.4). Genes: SUCLG2 (H3AZX5)
  GTP + succinate + CoA = succinyl-CoA + GDP + phosphate [RHEA:22120]

Sub-pathway: fumarate from succinate (eukaryal route)
Step 1 of 1: succinate dehydrogenase (EC 1.3.5.1). Genes: SDHB (H3B8R6)
  a quinone + succinate = fumarate + a quinol [RHEA:40523]
  (R)-malate + a quinone = enol-oxaloacetate + a quinol [RHEA:79827]
  (S)-malate + a quinone = enol-oxaloacetate + a quinol [RHEA:79831]
Step 1 of 1: succinate dehydrogenase (EC 1.3.5.1). Genes: SDHA (H3AEC5)
  a quinone + succinate = fumarate + a quinol [RHEA:40523]
  (R)-malate + a quinone = enol-oxaloacetate + a quinol [RHEA:79827]
  (S)-malate + a quinone = enol-oxaloacetate + a quinol [RHEA:79831]
  a ubiquinone + succinate = a ubiquinol + fumarate [RHEA:13713]
Step 1 of 1: succinate dehydrogenase (EC 1.3.5.1). Genes: SDHA (H3AEC4)
  a quinone + succinate = fumarate + a quinol [RHEA:40523]
  (S)-malate + a quinone = enol-oxaloacetate + a quinol [RHEA:79831]
  (R)-malate + a quinone = enol-oxaloacetate + a quinol [RHEA:79827]
  a ubiquinone + succinate = a ubiquinol + fumarate [RHEA:13713]

Sub-pathway: (S)-malate from fumarate
Step 1 of 1: fumarate hydratase (EC 4.2.1.2). Genes: ENSLACG00000007399.1 (H3AFD7)
  (S)-malate = fumarate + H2O [RHEA:12460]

Not placed at a step:
Other members. Genes: SUCLA2 (H3ALN3)
